Organism: Halorubrum sodomense. Proteins placed by automatic annotation (unreviewed entries).

Sub-pathway: L-tryptophan from chorismate
Step 1 of 5: anthranilate synthase (EC 4.1.3.27). Genes: SAMN04487937_1630 (A0A1I6G4Z8), trpE (SAMN04487937_2110, A0A1I6GW55)
  chorismate + L-glutamine = anthranilate + pyruvate + L-glutamate + H(+) [RHEA:21732]
Step 2 of 5: anthranilate phosphoribosyltransferase (EC 2.4.2.18). Genes: trpD (SAMN04487937_2108, A0A1I6GVX1)
  N-(5-phospho-beta-D-ribosyl)anthranilate + diphosphate = 5-phospho-alpha-D-ribose 1-diphosphate + anthranilate [RHEA:11768]
Step 3 of 5: phosphoribosylanthranilate isomerase (EC 5.3.1.24). Genes: trpF (SAMN04487937_2109, A0A1I6GW43)
  N-(5-phospho-beta-D-ribosyl)anthranilate = 1-(2-carboxyphenylamino)-1-deoxy-D-ribulose 5-phosphate [RHEA:21540]
Step 4 of 5: indole-3-glycerol-phosphate synthase (EC 4.1.1.48). Genes: trpC (SAMN04487937_2394, A0A1I6H3D2)
  1-(2-carboxyphenylamino)-1-deoxy-D-ribulose 5-phosphate + H(+) = (1S,2R)-1-C-(indol-3-yl)glycerol 3-phosphate + CO2 + H2O [RHEA:23476]
Step 5 of 5: tryptophan synthase (EC 4.2.1.20). Genes: trpA (SAMN04487937_2392, A0A1I6H382), trpB (SAMN04487937_2393, A0A1I6H3B7)
  (1S,2R)-1-C-(indol-3-yl)glycerol 3-phosphate + L-serine = D-glyceraldehyde 3-phosphate + L-tryptophan + H2O [RHEA:10532]

Not placed at a step:
Member: isochorismate synthase (EC 5.4.4.2). Genes: SAMN04487937_2663 (A0A1I6HCE9)
  chorismate = isochorismate [RHEA:18985]

Pathway: L-tryptophan biosynthesis (amino-acid biosynthesis) in Halorubrum sodomense.
